UMP biosynthesis via salvage pathway in Agromyces mariniharenae

Class: Pyrimidine metabolism. Proteins placed by automatic annotation (unreviewed entries).

Sub-pathway: UMP from uracil
Step 1 of 1: uracil phosphoribosyltransferase (EC 2.4.2.9). Genes: upp (FYC51_06075, A0A5S4V293)
  UMP + diphosphate = 5-phospho-alpha-D-ribose 1-diphosphate + uracil [RHEA:13017]
